One subsystem of Gut microbiome atlas model msp_1106, a genome-scale metabolic model of unclassified Prevotella (metagenomic species pangenome msp_1106): 5 reactions.
The model file names no subsystems; reactions are grouped by the subsystem or pathway that their identifiers have in BiGG, VMH, KEGG or MetaCyc, so a group may be only a fragment of its pathway.

1. Acetyl-CoA:orthophosphate acetyltransferase, EC 2.3.1.8
   Phosphate + Acetyl-CoA + H+ ⇌ CoA + Acetylphosphate  (cytosol)

2. ATP:acetate phosphotransferase, EC 2.7.2.1, 2.7.2.15
   ADP + Acetylphosphate → ATP + Acetate + H+  (cytosol)

3. rxn01758
   H2O + NAD + 3-Sulfinoalanine → NADH + H+ + L-Cysteate  (cytosol)

4. 3-Sulfoalanine carboxy-lyase, EC 4.1.1.15, 4.1.1.29
   H+ + L-Cysteate → CO2 + Taurine  (cytosol)

5. 3-Sulfino-L-alanine carboxy-lyase, EC 4.1.1.15, 4.1.1.29
   H+ + 3-Sulfinoalanine → CO2 + Hypotaurine  (cytosol)

Subsystem: Taurine and hypotaurine metabolism